Acetyl-CoA biosynthesis in Shimia haliotis

Class: Metabolic intermediate biosynthesis. Proteins placed by automatic annotation (unreviewed entries).

Sub-pathway: acetyl-CoA from acetate
Step 1 of 2: acetate kinase (EC 2.7.2.1). Genes: ackA (SAMN04488036_11245, A0A1I4HCQ3)
  acetate + ATP = acetyl phosphate + ADP [RHEA:11352]
